Glycogen biosynthesis in Anditalea andensis

Class: Glycan biosynthesis. Proteins placed by automatic annotation (unreviewed entries).

Other members. Genes: glgB (EL17_20840, A0A074KUL3)
